Organism: Hyphomicrobium sulfonivorans. Proteins placed by automatic annotation (unreviewed entries).

Sub-pathway: pyridoxine 5'-phosphate from D-erythrose 4-phosphate
Step 4 of 5: 4-hydroxythreonine-4-phosphate dehydrogenase (EC 1.1.1.262). Genes: pdxA (APY04_2137, A0A120CUT5)
  4-(phosphooxy)-L-threonine + NAD(+) = 3-amino-2-oxopropyl phosphate + CO2 + NADH [RHEA:32275]
Step 5 of 5: pyridoxine 5'-phosphate synthase (EC 2.6.99.2). Genes: pdxJ (APY04_0305, A0A109BNG3)
  3-amino-2-oxopropyl phosphate + 1-deoxy-D-xylulose 5-phosphate = pyridoxine 5'-phosphate + phosphate + 2 H2O + H(+) [RHEA:15265]

Pathway: pyridoxine 5'-phosphate biosynthesis (cofactor biosynthesis) in Hyphomicrobium sulfonivorans.
